A KEGG organism pathway
Organism: Ignatzschineria larvae (Prokaryotes > Bacteria > other Gammaproteobacteria > Ignatzschineria)
Genes are placed on KEGG's reference pathway by orthology. The organism may not use every step.
Only part of this genome's gene assignments is listed here.

Reaction sequence 1 (genes listed for only part of it):
1. 3-Phospho-D-glycerate => 3-Phosphonooxypyruvate. 3-Phospho-D-glycerate + NAD+ <=> 3-Phosphonooxypyruvate + NADH + H+ (R01513, EC 1.1.1.95). Catalysed by D-3-phosphoglycerate dehydrogenase / 2-oxoglutarate reductase: serA (WMO13_01900).
2. 3-Phosphonooxypyruvate => O-Phospho-L-serine. O-Phospho-L-serine + 2-Oxoglutarate <=> 3-Phosphonooxypyruvate + L-Glutamate (R04173, EC 2.6.1.52). Catalysed by phosphoserine aminotransferase: serC (WMO13_04745).
3. O-Phospho-L-serine => L-Serine. Reaction R00582.

Reaction sequence 2 (genes listed for only part of it):
1. Formaldehyde => Glycerone. Reaction R01440.
2. Glycerone => Glycerone phosphate. Reaction R01011.
3. Glycerone phosphate <=> D-Fructose 1,6-bisphosphate. D-Fructose 1,6-bisphosphate <=> Glycerone phosphate + D-Glyceraldehyde 3-phosphate (R01068, EC 4.1.2.13). Catalysed by fructose-bisphosphate aldolase, class II: fbaA (WMO13_02395).
4. D-Fructose 1,6-bisphosphate => D-Fructose 6-phosphate. D-Fructose 1,6-bisphosphate + H2O <=> D-Fructose 6-phosphate + Orthophosphate (R00762, EC 3.1.3.11). Catalysed by fructose-1,6-bisphosphatase I: WMO13_06290.

Further reactions:
* Glycine => L-Serine. 5,10-Methylenetetrahydrofolate + Glycine + H2O <=> Tetrahydrofolate + L-Serine (R00945, EC 2.1.2.1). Catalysed by glycine hydroxymethyltransferase: glyA (WMO13_02935).
* Hydroxypyruvate => D-Glycerate. D-Glycerate + NAD+ <=> Hydroxypyruvate + NADH + H+ (R01388, EC 1.1.1.29). Catalysed by glycerate dehydrogenase: WMO13_09330.
* 2-Phospho-D-glycerate <=> Phosphoenolpyruvate. 2-Phospho-D-glycerate <=> Phosphoenolpyruvate + H2O (R00658, EC 4.2.1.11). Catalysed by enolase 1/2/3: eno (WMO13_09965).
* Acetyl phosphate <=> Acetyl-CoA. Acetyl-CoA + Orthophosphate <=> CoA + Acetyl phosphate (R00230, EC 2.3.1.8). Catalysed by phosphate acetyltransferase: pta (WMO13_03030).
* L-Serine => 5,10-Methylenetetrahydromethanopterin. L-Serine + 5,6,7,8-Tetrahydromethanopterin <=> 5,10-Methylenetetrahydromethanopterin + Glycine + H2O (R09099, EC 2.1.2.1). Catalysed by glycine hydroxymethyltransferase: glyA.
* 2-Phospho-D-glycerate <=> 3-Phospho-D-glycerate (R01518, EC 5.4.2.12). Catalysed by 2,3-bisphosphoglycerate-independent phosphoglycerate mutase: gpmI (WMO13_03050).
* Formate => CO2. Formate + NAD+ <=> H+ + CO2 + NADH (R00519, EC 1.17.1.9). Catalysed by formate dehydrogenase major subunit: fdnG (WMO13_05980); formate dehydrogenase iron-sulfur subunit: fdxH (WMO13_05985).

Other genes on the map:
* torC (WMO13_04325): trimethylamine-N-oxide reductase (cytochrome c), cytochrome c-type subunit TorC [K03532]

The pathway described above: Methane metabolism - Ignatzschineria larvae
KEGG pathway ilv00680
Class: Metabolism > Energy metabolism
